# augustus_masked-scaffold05196-abinit-gene-0.2 targets (part 3 of 4)

Organism: Castanea mollissima
Source: PlantRegMap

Genes with the motif in their promoter, continued:
g37813, snap_masked-scaffold05026-abinit-gene-0.11, augustus_masked-scaffold01849-abinit-gene-0.2, g33261, g66195, g17785, g76589, maker-scaffold03287-augustus-gene-0.18, g44690, maker-scaffold09889-snap-gene-0.10, snap_masked-scaffold14302-abinit-gene-0.2, g20011, g21648, maker-scaffold22263-augustus-gene-0.2, g62748, g29271, g70676, g58656, g60531, g23569, g12608, g65368, g22595, g21625, g71094,
g42392, snap_masked-scaffold00163-abinit-gene-0.38, augustus_masked-scaffold03644-abinit-gene-0.3, g26801, g39317, g38709, maker-scaffold04137-snap-gene-0.21, g1442, augustus_masked-scaffold00248-abinit-gene-0.3, g75897, g28861, g27469, g11635, g15342, maker-scaffold02395-augustus-gene-0.34, maker-scaffold00229-snap-gene-1.27, maker-scaffold06391-snap-gene-0.18, augustus_masked-scaffold00167-abinit-gene-0.13, g8175, augustus_masked-scaffold24006-abinit-gene-0.0, maker-scaffold00098-augustus-gene-1.27, g36396, augustus_masked-scaffold01103-abinit-gene-0.11, g16636, g35628,
maker-scaffold02524-augustus-gene-0.21, maker-scaffold00641-augustus-gene-0.31, g46696, g63787, g44580, maker-scaffold05491-augustus-gene-0.15, augustus_masked-scaffold00009-abinit-gene-2.21, g79770, g46963, g26320, augustus_masked-scaffold01569-abinit-gene-0.4, maker-scaffold00215-augustus-gene-0.33, g20505, g32533, maker-scaffold00703-augustus-gene-0.37, maker-scaffold05288-snap-gene-0.27, maker-scaffold00728-augustus-gene-0.32, augustus_masked-scaffold06236-abinit-gene-0.3, g32230, maker-scaffold04642-augustus-gene-0.10, maker-scaffold11262-augustus-gene-0.10, g70933, maker-scaffold17674-snap-gene-0.6, maker-scaffold04544-augustus-gene-0.12, g49078,
augustus_masked-scaffold02124-abinit-gene-0.2, g6522, g79098, g54121, g42660, g73962, maker-scaffold05334-snap-gene-0.31, g40570, g13016, g9428, g42267, g45363, g62799, g67638, g72045, augustus_masked-scaffold06517-abinit-gene-0.0, g31162, maker-scaffold11743-snap-gene-0.14, g67530, g2400, g73563, snap_masked-scaffold02010-abinit-gene-0.12, snap_masked-scaffold03734-abinit-gene-0.15, g72377, g69375,
g58043, maker-scaffold00695-snap-gene-0.43, augustus_masked-scaffold31694-abinit-gene-0.1, g61722, maker-scaffold13322-augustus-gene-0.2, g60970, augustus_masked-scaffold00408-abinit-gene-0.8, augustus_masked-scaffold05394-abinit-gene-0.0, augustus_masked-scaffold00005-abinit-gene-1.9, g70032, g76969, g74439, maker-scaffold28317-augustus-gene-0.2, g47233, augustus_masked-scaffold08473-abinit-gene-0.3, g50076, maker-scaffold02787-augustus-gene-0.10, g16154, snap_masked-scaffold00906-abinit-gene-0.27, g46937, maker-scaffold13426-snap-gene-0.10, maker-scaffold00598-augustus-gene-0.50, maker-scaffold06088-augustus-gene-0.11, snap_masked-scaffold04160-abinit-gene-0.10, maker-scaffold00770-augustus-gene-0.40,
g46965, maker-scaffold02461-augustus-gene-0.21, g28966, g7543, maker-scaffold00615-augustus-gene-0.46, maker-scaffold11691-snap-gene-0.10, g67134, g35849, augustus_masked-scaffold00508-abinit-gene-0.7, maker-scaffold00777-augustus-gene-0.39, augustus_masked-scaffold02467-abinit-gene-0.3, maker-scaffold00934-augustus-gene-0.31, maker-scaffold07216-augustus-gene-0.9, g32731, g50322, g37619, g60229, g1221, g64375, g46464, g45432, augustus_masked-scaffold00041-abinit-gene-0.8, g35099, g74200, g10686,
g3427, g55851, g35900, g12655, maker-scaffold00469-augustus-gene-0.34, g5123, g43332, augustus_masked-scaffold05003-abinit-gene-0.1, g53634, augustus_masked-scaffold40939-abinit-gene-0.0, g34000, maker-scaffold13887-snap-gene-0.3, maker-scaffold11851-snap-gene-0.8, g2986, maker-scaffold07783-augustus-gene-0.15, g11827, g6718, maker-scaffold18602-augustus-gene-0.5, g76098, g8495, maker-scaffold04746-snap-gene-0.21, g60511, g20816, maker-scaffold06434-augustus-gene-0.16, g61405,
augustus_masked-scaffold15047-abinit-gene-0.1, maker-scaffold00998-augustus-gene-0.30, g20413, maker-scaffold04476-snap-gene-0.19, augustus_masked-scaffold15582-abinit-gene-0.3, g8286, g72225, maker-scaffold06317-augustus-gene-0.7, g38935, g55524, g8264, g72011, g56398, g47027, augustus_masked-scaffold03320-abinit-gene-0.2, g52761, maker-scaffold12217-augustus-gene-0.11, g78196, g1385, g78734, maker-scaffold02908-augustus-gene-0.23, g63156, g71814, maker-scaffold01887-augustus-gene-0.19, maker-scaffold23856-snap-gene-0.3,
g50063, maker-scaffold03619-augustus-gene-0.21, maker-scaffold20208-snap-gene-0.4, g64702, augustus_masked-scaffold00716-abinit-gene-0.4, g73756, augustus_masked-scaffold11509-abinit-gene-0.1, g10377, g51924, g23087, g60667, g11848, g52776, g8225, g14336, g35062, g11789, g57467, snap_masked-scaffold15783-abinit-gene-0.1, g53625, g53594, g30583, maker-scaffold04017-snap-gene-0.27, maker-scaffold00052-augustus-gene-1.56, g30295,
g22374, augustus_masked-scaffold17917-abinit-gene-0.1, maker-scaffold00058-snap-gene-1.32, g562, g697, augustus_masked-scaffold14918-abinit-gene-0.0, g22451, g19602, g20062, augustus_masked-scaffold04121-abinit-gene-0.0, g17874, g23543, maker-scaffold07852-snap-gene-0.7, snap_masked-scaffold08672-abinit-gene-0.8, maker-scaffold00713-augustus-gene-0.40, maker-scaffold02214-augustus-gene-0.15, g11996, g19485, snap_masked-scaffold01227-abinit-gene-0.23, snap_masked-scaffold13319-abinit-gene-0.4, g36487, g30223, g19371, g44514, g21441,
g12291, g72879, g42116, g49325, g66205, maker-scaffold00199-snap-gene-1.22, g46530, g9108, augustus_masked-scaffold12111-abinit-gene-0.1, g22314, augustus_masked-scaffold03744-abinit-gene-0.2, augustus_masked-scaffold06294-abinit-gene-0.3, g39907, augustus_masked-scaffold00630-abinit-gene-0.3, g62037, g75028, maker-scaffold12146-augustus-gene-0.4, g30523, g41733, g47319, g63623, g61998, maker-scaffold00234-augustus-gene-0.29, maker-scaffold03263-augustus-gene-0.8, g48446,
maker-scaffold22270-augustus-gene-0.2, g38893, g842, maker-scaffold00737-augustus-gene-0.36, g49348, g7319, maker-scaffold01204-augustus-gene-0.40, maker-scaffold22628-snap-gene-0.4, maker-scaffold10043-snap-gene-0.10, g51113, maker-scaffold26478-snap-gene-0.9, g10915, g50166, g62845, maker-scaffold01628-snap-gene-0.30, maker-scaffold06623-augustus-gene-0.9, g69256, maker-scaffold05106-augustus-gene-0.10, g18535, augustus_masked-scaffold09283-abinit-gene-0.1, g3432, augustus_masked-scaffold13587-abinit-gene-0.0, augustus_masked-scaffold01047-abinit-gene-0.0, augustus_masked-scaffold29621-abinit-gene-0.0, augustus_masked-scaffold06405-abinit-gene-0.1,
maker-scaffold35367-augustus-gene-0.2, g23433, g5548, maker-scaffold00392-augustus-gene-0.41, g46140, g6977, snap_masked-scaffold02861-abinit-gene-0.6, snap_masked-scaffold07752-abinit-gene-0.6, g33656, g40689, g10515, maker-scaffold13654-snap-gene-0.8, augustus_masked-scaffold01596-abinit-gene-0.8, augustus_masked-scaffold01940-abinit-gene-0.3, g5389, g9041, g72630, g20523, g32338, g34297, g55852, g65955, maker-scaffold05835-snap-gene-0.16, snap_masked-scaffold10372-abinit-gene-0.4, g11700,
g54078, g60922, augustus_masked-scaffold17077-abinit-gene-0.0, maker-scaffold06798-augustus-gene-0.3, augustus_masked-scaffold02485-abinit-gene-0.7, g28084, augustus_masked-scaffold11926-abinit-gene-0.0, g12551, g50189, g348, g71857, g30475, maker-scaffold00772-augustus-gene-0.58, augustus_masked-scaffold00932-abinit-gene-0.10, augustus_masked-scaffold07988-abinit-gene-0.1, g27786, g13687, g1605, g48582, augustus_masked-scaffold17073-abinit-gene-0.1, g70106, g55618, snap_masked-scaffold00167-abinit-gene-0.40, g32128, maker-scaffold00506-augustus-gene-0.28,
g30389, g57721, maker-scaffold14977-augustus-gene-0.5, maker-scaffold03453-snap-gene-0.15, g50879, g36341, maker-scaffold00990-augustus-gene-0.21, g4223, g75415, maker-scaffold00459-augustus-gene-0.46, g8389, g27385, maker-scaffold02651-augustus-gene-0.25, g40734, g10091, g32976, g25217, g17008, g8231, g78336, g42502, g22925, maker-scaffold09494-snap-gene-0.11, g51751, maker-scaffold00015-snap-gene-0.36,
g20643, maker-scaffold00870-augustus-gene-0.30, g61487, g48138, augustus_masked-scaffold07564-abinit-gene-0.0, g66047, maker-scaffold08173-snap-gene-0.10, g7086, g27215, g39530, g30826, g37060, g5480, snap_masked-scaffold19252-abinit-gene-0.1, maker-scaffold00793-augustus-gene-0.25, maker-scaffold04072-augustus-gene-0.14, g53055, maker-scaffold17751-snap-gene-0.3, g53901, g50148, g5400, g33102, g15055, g40623, maker-scaffold00652-augustus-gene-0.36,
augustus_masked-scaffold05232-abinit-gene-0.4, g61819, g45204, augustus_masked-scaffold01123-abinit-gene-0.10, g72290, snap_masked-scaffold27102-abinit-gene-0.2, g42940, g2369, snap_masked-scaffold00092-abinit-gene-0.28, snap_masked-scaffold02125-abinit-gene-0.10, g22253, maker-scaffold03252-augustus-gene-0.21, maker-scaffold02586-augustus-gene-0.25, maker-scaffold04694-snap-gene-0.27, maker-scaffold00475-augustus-gene-1.17, g61267, g12579, g55879, g56566, maker-scaffold20079-augustus-gene-0.2, maker-scaffold00125-snap-gene-0.44, maker-scaffold05932-snap-gene-0.7, maker-scaffold18674-snap-gene-0.3, g58734, g45352,
maker-scaffold03378-augustus-gene-0.26, g52498, g53408, g43794, g13131, maker-scaffold00909-snap-gene-0.42, g29175, maker-scaffold14861-augustus-gene-0.6, g18797, augustus_masked-scaffold00114-abinit-gene-1.1, g57463, g69338, g54563, g7511, g22708, g10384, snap_masked-scaffold00985-abinit-gene-0.20, g25333, g38823, g63756, g52223, maker-scaffold00004-snap-gene-0.44, g44663, g25430, g7323,
augustus_masked-scaffold12617-abinit-gene-0.1, maker-scaffold02492-augustus-gene-0.23, g20034, g20510, maker-scaffold08046-snap-gene-0.9, maker-scaffold03757-snap-gene-0.29, augustus_masked-scaffold02599-abinit-gene-0.0, g32017, g19784, g14082, g7215, maker-scaffold01954-snap-gene-0.30, maker-scaffold15693-augustus-gene-0.4, g48354, g22211, augustus_masked-scaffold01186-abinit-gene-0.9, g42793, g16187, maker-scaffold06373-augustus-gene-0.11, augustus_masked-scaffold00234-abinit-gene-1.3, g29836, g59434, g71952, augustus_masked-scaffold13002-abinit-gene-0.0, g32234,
g38912, maker-scaffold27692-snap-gene-0.3, augustus_masked-scaffold20905-abinit-gene-0.0, g1747, g29812, g50336, g6934, g10344, g47791, snap_masked-scaffold09463-abinit-gene-0.5, g11312, maker-scaffold00215-snap-gene-1.20, g8949, g48380, maker-scaffold02742-augustus-gene-0.18, maker-scaffold03463-augustus-gene-0.17, maker-scaffold00739-augustus-gene-0.46, g32881, augustus_masked-scaffold11367-abinit-gene-0.3, g38949, g53687, g57039, g37071, maker-scaffold00282-augustus-gene-0.39, maker-scaffold03176-augustus-gene-0.12,
maker-scaffold00410-snap-gene-0.59, g16937, maker-scaffold06466-augustus-gene-0.15, g44234, maker-scaffold23871-snap-gene-0.2, g56150, g10688, g53908, maker-scaffold02515-augustus-gene-0.18, g11039, g48557, g50233, g60990, g41290, g31424, g1232, g74476, g75157, maker-scaffold02693-snap-gene-0.36, maker-scaffold04497-snap-gene-0.24, g40107, maker-scaffold07689-augustus-gene-0.8, g25290, g3434, g56786,
g76302, g13376, g26840, g38313, g51511, g63184, g43933, augustus_masked-scaffold00897-abinit-gene-0.3, g33067, augustus_masked-scaffold12175-abinit-gene-0.0, g3290, maker-scaffold02102-snap-gene-0.24, g13617, maker-scaffold05856-snap-gene-0.19, g52110, maker-scaffold06256-snap-gene-0.15, snap_masked-scaffold01010-abinit-gene-0.27, maker-scaffold01224-snap-gene-0.32, g47802, g27441, augustus_masked-scaffold11193-abinit-gene-0.2, snap_masked-scaffold00462-abinit-gene-0.16, g10359, g61092, g32458,
g78101, g56422, maker-scaffold07225-augustus-gene-0.9, maker-scaffold03379-snap-gene-0.33, snap_masked-scaffold27242-abinit-gene-0.1, g1481, snap_masked-scaffold00170-abinit-gene-1.10, maker-scaffold20261-augustus-gene-0.2, g21307, g36192, g22037, g49147, g27615, maker-scaffold00041-snap-gene-1.33, g44337, g12259, g68510, maker-scaffold20280-snap-gene-0.4, g68340, maker-scaffold00209-snap-gene-1.34, maker-scaffold00310-augustus-gene-0.41, g77799, g24117, maker-scaffold04951-augustus-gene-0.13, g59797,
maker-scaffold00660-snap-gene-0.24, maker-scaffold04558-augustus-gene-0.8, g14584, maker-scaffold04885-snap-gene-0.17, augustus_masked-scaffold00195-abinit-gene-1.10, maker-scaffold08504-snap-gene-0.13, augustus_masked-scaffold00059-abinit-gene-1.14, maker-scaffold06130-augustus-gene-0.11, maker-scaffold15608-snap-gene-0.8, g60205, maker-scaffold06492-snap-gene-0.11, g32510, g70452, g4085, g48808, g61926, g58, maker-scaffold12068-augustus-gene-0.10, g2826, maker-scaffold00065-snap-gene-1.31, maker-scaffold05409-augustus-gene-0.15, maker-scaffold04990-snap-gene-0.16, g40492, maker-scaffold00507-augustus-gene-0.42, g24900,
g13615, maker-scaffold10104-augustus-gene-0.8, g24376, maker-scaffold02663-snap-gene-0.23, augustus_masked-scaffold02229-abinit-gene-0.0, g13378, g48848, snap_masked-scaffold06394-abinit-gene-0.7, augustus_masked-scaffold19964-abinit-gene-0.0, maker-scaffold13540-augustus-gene-0.6, g4224, g73569, g72511, maker-scaffold00982-augustus-gene-0.40, g11675, g38964, maker-scaffold01049-augustus-gene-0.36, g74257, g30870, g60233, augustus_masked-scaffold02942-abinit-gene-0.3, g54635, g12988, g4387, g13493,
g18304, maker-scaffold02811-snap-gene-0.21, snap_masked-scaffold00596-abinit-gene-0.57, g48001, g21371, g24788, augustus_masked-scaffold01721-abinit-gene-0.7, g65475, augustus_masked-scaffold00920-abinit-gene-0.3, augustus_masked-scaffold12425-abinit-gene-0.1, g47720, g73678, g72076, maker-scaffold00738-snap-gene-0.33, g68801, maker-scaffold02374-augustus-gene-0.19, g5264, augustus_masked-scaffold00363-abinit-gene-0.3, augustus_masked-scaffold04241-abinit-gene-0.3, maker-scaffold06594-augustus-gene-0.17, g4313, g49307, g531, g30170, g23308,
g25098, g28157, g58049, g32519, g43211, g62303, maker-scaffold00066-augustus-gene-1.29, g47937, g33028, maker-scaffold03767-snap-gene-0.12, g14637, maker-scaffold02151-augustus-gene-0.17, maker-scaffold05524-snap-gene-0.26, g22496, g66697, maker-scaffold08718-snap-gene-0.7, augustus_masked-scaffold16401-abinit-gene-0.0, augustus_masked-scaffold00047-abinit-gene-0.2, g14902, maker-scaffold01562-snap-gene-0.37, g70624, snap_masked-scaffold01719-abinit-gene-0.6, g54447, g35065, g36815,
g29669, g34001, maker-scaffold14402-augustus-gene-0.4, g54799, g38512, g63839, g8903, g63650, g46007, maker-scaffold01821-augustus-gene-0.18, g72063, g43506, g7142, g43442, g54682, maker-scaffold01489-snap-gene-0.31, g38979, augustus_masked-scaffold03804-abinit-gene-0.5, maker-scaffold01685-snap-gene-0.42, maker-scaffold00265-snap-gene-0.31, g61653, g7288, maker-scaffold07996-augustus-gene-0.5, g9660, augustus_masked-scaffold04570-abinit-gene-0.1,
g23665, maker-scaffold30143-snap-gene-0.4, snap_masked-scaffold23215-abinit-gene-0.2, snap_masked-scaffold02299-abinit-gene-0.24, g12020, g14497, g76544, g45614, g55546, g50882, g50119, maker-scaffold13486-augustus-gene-0.4, g24030, g65584, g17880, maker-scaffold07294-snap-gene-0.8, g76127, g28904, g10643, augustus_masked-scaffold03688-abinit-gene-0.4, augustus_masked-scaffold17644-abinit-gene-0.0, maker-scaffold01704-augustus-gene-0.26, g41430, g13464, g11459,
maker-scaffold01619-snap-gene-0.31, augustus_masked-scaffold01004-abinit-gene-0.7, maker-scaffold00816-augustus-gene-0.43, g13164, g55927, g3192, augustus_masked-scaffold01359-abinit-gene-0.5, g57216, g59657, g73455, g34889, g26296, g62408, maker-scaffold00427-augustus-gene-0.39, maker-scaffold04629-snap-gene-0.18, maker-scaffold00878-augustus-gene-0.35, g41041, maker-scaffold00807-snap-gene-0.30, g17512, g10309, g21170, g18934, augustus_masked-scaffold16759-abinit-gene-0.1, augustus_masked-scaffold00529-abinit-gene-0.3, snap_masked-scaffold08565-abinit-gene-0.6,
augustus_masked-scaffold03361-abinit-gene-0.0, g73407, maker-scaffold03901-augustus-gene-0.19, g4770, g67142, augustus_masked-scaffold05630-abinit-gene-0.0, g73449, g13633, g35805, g14831, augustus_masked-scaffold00102-abinit-gene-1.2, maker-scaffold09187-snap-gene-0.19, g7577, g10007, g59967, g49260, maker-scaffold00194-augustus-gene-0.35, g34713, g52824, maker-scaffold03181-augustus-gene-0.22, augustus_masked-scaffold04587-abinit-gene-0.0, maker-scaffold16879-snap-gene-0.4, g20427, g39542, maker-scaffold01067-augustus-gene-0.41,
g35690, g20634, g28552, g4016, maker-scaffold01230-augustus-gene-0.21, g34928, g57930, augustus_masked-scaffold02071-abinit-gene-0.0, g21525, g69163, g36817, g4316, g21453, maker-scaffold02379-augustus-gene-0.26, maker-scaffold04374-snap-gene-0.16, g16295, g72958, g78505, maker-scaffold03657-augustus-gene-0.16, maker-scaffold03531-augustus-gene-0.21, augustus_masked-scaffold25404-abinit-gene-0.1, augustus_masked-scaffold16820-abinit-gene-0.0, maker-scaffold04268-augustus-gene-0.16, maker-scaffold01863-augustus-gene-0.20, maker-scaffold10324-augustus-gene-0.6,
augustus_masked-scaffold02099-abinit-gene-0.5, g29345, g54697, g43426, maker-scaffold01730-augustus-gene-0.35, augustus_masked-scaffold06478-abinit-gene-0.0, g30506, g78697, g74578, augustus_masked-scaffold03352-abinit-gene-0.0, maker-scaffold02914-snap-gene-0.17, g50036, g36722, g4292, g61775, g25914, maker-scaffold07053-augustus-gene-0.16, g25652, augustus_masked-scaffold00986-abinit-gene-0.8, augustus_masked-scaffold03983-abinit-gene-0.6, maker-scaffold00004-augustus-gene-2.30, maker-scaffold01304-snap-gene-0.31, maker-scaffold00570-snap-gene-0.29, maker-scaffold04410-snap-gene-0.23, g14355,
g23480, augustus_masked-scaffold01491-abinit-gene-0.3, g8409, g31523, g66901, g15717, maker-scaffold00013-snap-gene-2.32, g36795, g8148, g11483, g47900, maker-scaffold10639-snap-gene-0.12, snap_masked-scaffold04062-abinit-gene-0.11, g56792, g11995, maker-scaffold03552-snap-gene-0.20, g6851, maker-scaffold02793-snap-gene-0.21, g11854, g29272, augustus_masked-scaffold06062-abinit-gene-0.1, maker-scaffold01360-augustus-gene-0.39, g18050, maker-scaffold17995-augustus-gene-0.0, snap_masked-scaffold03784-abinit-gene-0.9,
maker-scaffold08582-snap-gene-0.8, maker-scaffold17049-snap-gene-0.7, maker-scaffold15128-augustus-gene-0.3, g12614, g17902, g25524, maker-scaffold05418-augustus-gene-0.13, augustus_masked-scaffold03769-abinit-gene-0.6, g79621, augustus_masked-scaffold03637-abinit-gene-0.6, g76025, g24050, g26348, g61056, maker-scaffold02256-augustus-gene-0.25, g9162, g1942, g57074, g18106, g42750, g26150, augustus_masked-scaffold02007-abinit-gene-0.4, g30952, g13982, g32188,
maker-scaffold00009-snap-gene-0.38, maker-scaffold03788-snap-gene-0.26, augustus_masked-scaffold11642-abinit-gene-0.1, augustus_masked-scaffold00444-abinit-gene-0.17, g39294, augustus_masked-scaffold06416-abinit-gene-0.3, g50956, g14044, maker-scaffold08587-augustus-gene-0.10, maker-scaffold00404-augustus-gene-0.32, g43770, g26177, g54830, g23174, g65546, g66943, g29904, g38585, augustus_masked-scaffold02940-abinit-gene-0.7, augustus_masked-scaffold11995-abinit-gene-0.0, g18376, augustus_masked-scaffold06011-abinit-gene-0.0, g72180, maker-scaffold12260-augustus-gene-0.4, maker-scaffold01657-snap-gene-0.23,
g30825, g2244, g40211, g4120, maker-scaffold00321-augustus-gene-0.28, g48786, g11817, g41542, g77895, maker-scaffold00651-snap-gene-0.49, g36520, g36359, g34479, g47074, g68206, augustus_masked-scaffold08970-abinit-gene-0.0, maker-scaffold04665-augustus-gene-0.12, maker-scaffold05544-augustus-gene-0.8, g15670, g49966, augustus_masked-scaffold11272-abinit-gene-0.1, maker-scaffold04294-augustus-gene-0.16, g43449, maker-scaffold04941-snap-gene-0.15, maker-scaffold04166-augustus-gene-0.10,
g29702, g53528, augustus_masked-scaffold07365-abinit-gene-0.0, g68705, maker-scaffold06072-snap-gene-0.14, g49658, augustus_masked-scaffold09298-abinit-gene-0.3, maker-scaffold00012-snap-gene-2.40, g66309, g77251, maker-scaffold02477-augustus-gene-0.17, g26085, g47989, g47357, g10856, maker-scaffold06953-augustus-gene-0.14, g53255, g63203, g43194, maker-scaffold08851-snap-gene-0.13, g18330, g10241, maker-scaffold01475-augustus-gene-0.36, g51437, g13482,
g10258, g43199, maker-scaffold00630-snap-gene-0.33, g22455, g37908, maker-scaffold03374-snap-gene-0.21, g26351, g51148, g10573, maker-scaffold09956-augustus-gene-0.3, maker-scaffold10988-augustus-gene-0.9, g9709, g34210, g38831, g6312, augustus_masked-scaffold00539-abinit-gene-1.5, g69213, maker-scaffold03624-augustus-gene-0.17, g14966, maker-scaffold04195-augustus-gene-0.9, maker-scaffold04537-snap-gene-0.20, g53267, g14725, g40231, g37147,
g19991, maker-scaffold01050-snap-gene-0.29, augustus_masked-scaffold01186-abinit-gene-0.12, g67828, augustus_masked-scaffold04227-abinit-gene-0.1, maker-scaffold01452-augustus-gene-0.29, g29334, maker-scaffold06704-augustus-gene-0.12, maker-scaffold00976-snap-gene-0.55, maker-scaffold32371-snap-gene-0.2, g13642, maker-scaffold00205-snap-gene-0.29, maker-scaffold08556-snap-gene-0.11, g51454, g61994, snap_masked-scaffold01319-abinit-gene-0.20, maker-scaffold00466-augustus-gene-1.6, maker-scaffold04098-augustus-gene-0.14, g36034, g1999, augustus_masked-scaffold05007-abinit-gene-0.1, augustus_masked-scaffold00369-abinit-gene-0.6, g46398, g5121, g30648,
g26016, g15257, g11599, g43459, g31871, g74312, maker-scaffold00315-augustus-gene-0.13, g58561, g18668, snap_masked-scaffold13335-abinit-gene-0.4, maker-scaffold02013-augustus-gene-0.12, g30314, g49152, g57221, g4100, g12260, augustus_masked-scaffold03907-abinit-gene-0.0, g41851, g45274, g12474, g5182, g33279, maker-scaffold17602-augustus-gene-0.4, g74413, g48709,
g27971, maker-scaffold24755-augustus-gene-0.4, maker-scaffold04823-augustus-gene-0.10, g15976, g19931, g37469, maker-scaffold06389-snap-gene-0.7, g57223, g36101, g55696, g34125, g27231, maker-scaffold02374-augustus-gene-0.20, maker-scaffold03662-snap-gene-0.19, g19805, g1469, g63072, g34598, g32534, g41167, g7544, g23120, maker-scaffold05537-augustus-gene-0.13, g14949, g26865,
augustus_masked-scaffold01703-abinit-gene-0.7, snap_masked-scaffold00004-abinit-gene-1.14, g39068, g32067, maker-scaffold01903-augustus-gene-0.21, g1956, g41018, g43861, g9272, g21686, g48659, maker-scaffold02575-snap-gene-0.26, g65600, augustus_masked-scaffold01833-abinit-gene-0.1, maker-scaffold03932-augustus-gene-0.26, g9597, maker-scaffold02496-augustus-gene-0.28, g42713, g19606, g25093, g3175, g36461, maker-scaffold02067-snap-gene-0.29, g23906, g6036,
maker-scaffold01669-snap-gene-0.32, augustus_masked-scaffold11277-abinit-gene-0.2, g15492, g32307, g52836, maker-scaffold11006-snap-gene-0.10, g27288, g9802, maker-scaffold33159-augustus-gene-0.2, g31844, maker-scaffold01420-snap-gene-0.35, g48835, g1649, g22046, g47409, g14550, g44661, augustus_masked-scaffold23727-abinit-gene-0.0, augustus_masked-scaffold28128-abinit-gene-0.0, snap_masked-scaffold36251-abinit-gene-0.2, maker-scaffold10367-snap-gene-0.10, g13129, augustus_masked-scaffold22346-abinit-gene-0.1, g52772, g2765,
g10075, g30448, g11176, g42708, g1866, maker-scaffold04874-augustus-gene-0.8, maker-scaffold02787-augustus-gene-0.9, g4720, g4610, maker-scaffold06934-snap-gene-0.12, maker-scaffold10617-augustus-gene-0.7, maker-scaffold02196-augustus-gene-0.23, g71251, g56042, g51357, g20349, g78894, g49644, g2311, g2393, g36116, maker-scaffold05021-augustus-gene-0.11, maker-scaffold00306-augustus-gene-0.16, maker-scaffold11000-augustus-gene-0.10, g75657,
maker-scaffold05014-augustus-gene-0.13, augustus_masked-scaffold00784-abinit-gene-0.8, augustus_masked-scaffold01145-abinit-gene-0.2, maker-scaffold03668-snap-gene-0.11, g68476, g4518, g26564, g24534, g8381, g24213, maker-scaffold02056-augustus-gene-0.28, g17537, g64766, g37211, maker-scaffold15976-augustus-gene-0.4, g11486, g4594, snap_masked-scaffold17145-abinit-gene-0.2, g34400, g10327, augustus_masked-scaffold18386-abinit-gene-0.0, g23359, maker-scaffold04359-snap-gene-0.13, g22667, g35025,
g64029, maker-scaffold02283-augustus-gene-0.20, maker-scaffold05787-augustus-gene-0.11, maker-scaffold04423-augustus-gene-0.13, g55655, maker-scaffold01330-snap-gene-0.38, maker-scaffold15487-snap-gene-0.6, g64031, g52036, maker-scaffold21266-snap-gene-0.6, g22707, g6107, g47326, g65738, maker-scaffold01813-augustus-gene-0.30, maker-scaffold09882-snap-gene-0.10, g53241, g21651, g33731, maker-scaffold01972-augustus-gene-0.27, g48758, maker-scaffold00472-augustus-gene-0.29, maker-scaffold05996-augustus-gene-0.4, g61860, g6791
